Organism: Volvox carteri
Source: VcarteriCyc enzyme list, placed on PMN pathways by enzyme name (computationally predicted pathway/genome database)

Reactions in order:
1. queuine + a guanine34 in tRNA => a queuosine34 in tRNA + guanine (EC 2.4.2.64)
   enzyme: tRNA-guanine(34) transglycosylase, encoded by Vocar.0019s0044, Vocar.0001s1136

Genes (2): Vocar.0019s0044, Vocar.0001s1136

Pathway name: queuosine biosynthesis II (queuine salvage)

Identifier: PWY-8105
Pathway class: Queuosine Biosynthesis and Salvage
Evidence in the reference record: computational
